vitamin E biosynthesis (tocopherols)

Organism: Solanum tuberosum
Source: PotatoCyc table of 20230103 (computationally predicted pathway/genome database)

Identifier: PWY-1422
Synonyms: tocopherol biosynthesis
Pathway class: Vitamin Biosynthesis; Quinol and Quinone Biosynthesis
Evidence in the reference record: computational

Summary (from the reference record of this pathway):
Vitamin E refers to a collection of tocopherols including alpha-, beta-, gamma-, and delta-tocopherols which differ only in the number and position of methyl groups on the chromanol ring. Tocopherols are essential dietary components for humans and animals and act primarily as antioxidants. As for plants, they are proposed to be involved in the protection of chloroplast lipids and chlorophylls against oxidative damages. Alpha-tocopherol has been shown with the highest vitamin E activity. Tocopherols are synthesized only by photosynthetic organisms. Genes of all the pathway enzymes have been cloned from Arabidopsis.

Reactions in order:
1. 3-(4-hydroxyphenyl)pyruvate + dioxygen => CO2 + homogentisate (EC 1.13.11.27; 4-HYDROXYPHENYLPYRUVATE-DIOXYGENASE-RXN)
   enzyme: 4-hydroxyphenylpyruvate dioxygenase, encoded by Soltu.DM.05G016460, Soltu.DM.07G014790
2. H+ + homogentisate + phytyl diphosphate => 2-methyl-6-phytyl-1,4-benzoquinol + CO2 + diphosphate (EC 2.5.1.115; RXN-2541)
   enzyme: homogentisate phytyltransferase, encoded by Soltu.DM.03G010410, Soltu.DM.07G006630, Soltu.DM.07G006640
3. S-adenosyl-L-methionine + 2-methyl-6-phytyl-1,4-benzoquinol => H+ + 2,3-dimethyl-6-phytyl-1,4-benzoquinol + S-adenosyl-L-homocysteine (EC 2.1.1.295; RXN-2542)
   enzyme: 2-methyl-6-phytyl-1,4-benzoquinone methyltransferase, encoded by Soltu.DM.03G000310, Soltu.DM.03G000320, Soltu.DM.09G020430
4. 2,3-dimethyl-6-phytyl-1,4-benzoquinol => γ-tocopherol (EC 5.5.1.24; RXN-2543)
   enzyme: γ-tocopherol cyclase, encoded by Soltu.DM.08G017840
5. S-adenosyl-L-methionine + γ-tocopherol => H+ + S-adenosyl-L-homocysteine + α-tocopherol (EC 2.1.1.95; TOCOPHEROL-O-METHYLTRANSFERASE-RXN)
   enzyme: γ-tocopherol methyltransferase, encoded by Soltu.DM.08G022130, Soltu.DM.08G023060
6. 2-methyl-6-phytyl-1,4-benzoquinol => δ-tocopherol (EC 5.5.1.24; RXN-2561)
   enzyme: δ-tocopherol cyclase, encoded by Soltu.DM.08G017840
   follows step 2
7. S-adenosyl-L-methionine + δ-tocopherol => H+ + β-tocopherol + S-adenosyl-L-homocysteine (EC 2.1.1.95; RXN-2562)
   enzyme: δ-tocopherol methyltransferase, encoded by Soltu.DM.08G022130, Soltu.DM.08G023060

Genes (11): Soltu.DM.05G016460, Soltu.DM.07G014790, Soltu.DM.03G010410, Soltu.DM.07G006630, Soltu.DM.07G006640, Soltu.DM.03G000310, Soltu.DM.03G000320, Soltu.DM.09G020430, Soltu.DM.08G017840, Soltu.DM.08G022130, Soltu.DM.08G023060
